Riboflavin biosynthesis in Oryzomonas japonica

Class: Cofactor biosynthesis. Proteins placed by automatic annotation (unreviewed entries).

Sub-pathway: 2-hydroxy-3-oxobutyl phosphate from D-ribulose 5-phosphate
Step 1 of 1: 3,4-dihydroxy-2-butanone-4-phosphate synthase (EC 4.1.99.12). Genes: ribB (F6V25_04435, A0A7J4ZTD7)
  D-ribulose 5-phosphate = (2S)-2-hydroxy-3-oxobutyl phosphate + formate + H(+) [RHEA:18457]
Step 1 of 1: 3,4-dihydroxy-2-butanone-4-phosphate synthase (EC 4.1.99.12); GTP cyclohydrolase II (EC 3.5.4.25). Genes: ribBA (F6V25_09095, A0A7J4ZRN0)
  D-ribulose 5-phosphate = (2S)-2-hydroxy-3-oxobutyl phosphate + formate + H(+) [RHEA:18457]
  GTP + 4 H2O = 2,5-diamino-6-hydroxy-4-(5-phosphoribosylamino)-pyrimidine + formate + 2 phosphate + 3 H(+) [RHEA:23704]

Sub-pathway: 5-amino-6-(D-ribitylamino)uracil from GTP
Step 2 of 4: diaminohydroxyphosphoribosylaminopyrimidine deaminase (EC 3.5.4.26); 5-amino-6-(5-phosphoribosylamino)uracil reductase (EC 1.1.1.193). Genes: ribD (F6V25_09105, A0A7J4ZRV3)
  2,5-diamino-6-hydroxy-4-(5-phosphoribosylamino)-pyrimidine + H2O + H(+) = 5-amino-6-(5-phospho-D-ribosylamino)uracil + NH4(+) [RHEA:21868]
  5-amino-6-(5-phospho-D-ribitylamino)uracil + NADP(+) = 5-amino-6-(5-phospho-D-ribosylamino)uracil + NADPH + H(+) [RHEA:17845]

Sub-pathway: riboflavin from 2-hydroxy-3-oxobutyl phosphate and 5-amino-6-(D-ribitylamino)uracil
Step 1 of 2: 6,7-dimethyl-8-ribityllumazine synthase (EC 2.5.1.78). Genes: ribH (F6V25_08405, A0A7J4ZRD1)
  (2S)-2-hydroxy-3-oxobutyl phosphate + 5-amino-6-(D-ribitylamino)uracil = 6,7-dimethyl-8-(1-D-ribityl)lumazine + phosphate + 2 H2O + H(+) [RHEA:26152]
